Organism: Halomonas campaniensis. Proteins placed by automatic annotation (unreviewed entries).

Sub-pathway: agmatine from L-arginine
Step 1 of 1: arginine decarboxylase (EC 4.1.1.19). Genes: speA (JI62_06055, A0A246S253), speA (BDK63_003255, A0A7W5PCT6)
  L-arginine + H(+) = agmatine + CO2 [RHEA:17641]

Pathway: agmatine biosynthesis (amine and polyamine biosynthesis) in Halomonas campaniensis.
